Organism: Acetobacter nitrogenifigens DSM 23921 = NBRC 105050. Proteins placed by automatic annotation (unreviewed entries).

Sub-pathway: 2-hydroxy-3-oxobutyl phosphate from D-ribulose 5-phosphate
Step 1 of 1: 3,4-dihydroxy-2-butanone-4-phosphate synthase (EC 4.1.99.12); GTP cyclohydrolase II (EC 3.5.4.25). Genes: ribA (ANI02nite_07210, A0A511X7A5)
  D-ribulose 5-phosphate = (2S)-2-hydroxy-3-oxobutyl phosphate + formate + H(+) [RHEA:18457]
  GTP + 4 H2O = 2,5-diamino-6-hydroxy-4-(5-phosphoribosylamino)-pyrimidine + formate + 2 phosphate + 3 H(+) [RHEA:23704]

Sub-pathway: riboflavin from 2-hydroxy-3-oxobutyl phosphate and 5-amino-6-(D-ribitylamino)uracil
Step 1 of 2: 6,7-dimethyl-8-ribityllumazine synthase (EC 2.5.1.78). Genes: ribH1 (ANI02nite_07220, A0A511X7C3)
  (2S)-2-hydroxy-3-oxobutyl phosphate + 5-amino-6-(D-ribitylamino)uracil = 6,7-dimethyl-8-(1-D-ribityl)lumazine + phosphate + 2 H2O + H(+) [RHEA:26152]

Not placed at a step:
Other members. Genes: ANI02nite_07190 (A0A511X7D2)

Pathway: riboflavin biosynthesis (cofactor biosynthesis) in Acetobacter nitrogenifigens DSM 23921 = NBRC 105050.
